G1/S DNA Damage Checkpoints

Organism: Saccharomyces cerevisiae
Source: Reactome R-SCE-69615

Inferred computationally, by protein orthology, from the curated human pathway; names of forms and residue numbers follow that pathway's proteins.

References, PMID: 10229703, 26254915

Parent pathway: Cell Cycle Checkpoints
Contains the pathways:
- p53-Independent G1/S DNA Damage Checkpoint

Genes (sub-pathways included) (15): CDC5, HAL5, HOG1, HRK1, HRR25, KKQ8, MCK1, MIH1, MRK1, NPR1, PRR2, RAD53, RIM11, RTK1, SAT4